A KEGG organism pathway
Organism: Rhizobium tumorigenes (Prokaryotes > Bacteria > Alphaproteobacteria > Rhizobium)
The steps and any description are KEGG's general ones. This genome's genes are matched to them by orthology.

Reactions:
L-Glutamate => L-Glutamyl 5-phosphate. ATP + L-Glutamate <=> ADP + L-Glutamyl 5-phosphate (R00239, EC 2.7.2.11). Catalysed by glutamate 5-kinase: proB (PR017_15355).
L-Glutamyl 5-phosphate => L-Glutamate 5-semialdehyde. L-Glutamate 5-semialdehyde + Orthophosphate + NADP+ <=> L-Glutamyl 5-phosphate + NADPH + H+ (R03313, EC 1.2.1.41). Catalysed by glutamate-5-semialdehyde dehydrogenase: PR017_15360.

This pathway is Carbapenem biosynthesis - Rhizobium tumorigenes.
KEGG pathway rtu00332
Class: Metabolism > Biosynthesis of other secondary metabolites
